Organism: Methanosarcina acetivorans C2A, genome GCF_000007345.1 (Euryarchaeota); 5 of 10 orthologous groups of one pathway present.

- PorA, Pyruvate:ferredoxin oxidoreductase or related 2-oxoacid:ferredoxin oxidoreductase, alpha subunit (COG0674; EC 1.2.7.1): MA_RS00165 (WP_011020091.1, 403 aa), MA_RS15255 (WP_011022859.1, 351 aa), MA_RS16080 (WP_048065602.1, 579 aa)
  2 oxidized [2Fe-2S]-[ferredoxin] + pyruvate + CoA = 2 reduced [2Fe-2S]-[ferredoxin] + acetyl-CoA + CO2 + H(+)
- PorB, Pyruvate:ferredoxin oxidoreductase or related 2-oxoacid:ferredoxin oxidoreductase, beta subunit (COG1013; EC 1.2.7.1): MA_RS00160 (WP_011020090.1, 296 aa), MA_RS12490 (WP_011022378.1, 296 aa), MA_RS15250 (WP_048066425.1, 480 aa), MA_RS16085 (WP_011023015.1, 283 aa)
  2 oxidized [2Fe-2S]-[ferredoxin] + pyruvate + CoA = 2 reduced [2Fe-2S]-[ferredoxin] + acetyl-CoA + CO2 + H(+)
- PorG, Pyruvate:ferredoxin oxidoreductase or related 2-oxoacid:ferredoxin oxidoreductase, gamma subunit (COG1014; EC 1.2.7.1): MA_RS00175 (WP_011020093.1, 182 aa), MA_RS05350 (WP_011021058.1, 200 aa), MA_RS08965 (WP_011021730.1, 203 aa), MA_RS15250 (WP_048066425.1, 480 aa), MA_RS16080 (WP_048065602.1, 579 aa)
  2 oxidized [2Fe-2S]-[ferredoxin] + pyruvate + CoA = 2 reduced [2Fe-2S]-[ferredoxin] + acetyl-CoA + CO2 + H(+)
- PorD, Pyruvate:ferredoxin oxidoreductase or related 2-oxoacid:ferredoxin oxidoreductase, delta subunit (COG1144; EC 1.2.7.1): MA_RS00170 (WP_011020092.1, 86 aa), MA_RS01625 (WP_011020363.1, 346 aa), MA_RS21785 (WP_011024062.1, 346 aa)
  2 oxidized [2Fe-2S]-[ferredoxin] + pyruvate + CoA = 2 reduced [2Fe-2S]-[ferredoxin] + acetyl-CoA + CO2 + H(+)
- PDC1, TPP-dependent 2-oxoacid decarboxylase, includes indolepyruvate decarboxylase (COG3961; EC 4.1.1.1): MA_RS03115 (WP_011020643.1, 550 aa)
  a 2-oxocarboxylate + H(+) = an aldehyde + CO2
Not found in this genome: AcoB (COG0022), AceF (COG0508), AcoA (COG1071), PflD (COG1882), AceE (COG2609)

Pathway or system: Pyruvate oxidation.
